L-arginine biosynthesis in Aeromonas molluscorum 848

Class: Amino-acid biosynthesis. Proteins placed by automatic annotation (unreviewed entries).

Sub-pathway: N(2)-acetyl-L-ornithine from L-glutamate
Step 1 of 4: amino-acid N-acetyltransferase (EC 2.3.1.1). Genes: argA (G113_08885, R1HAJ0)
  L-glutamate + acetyl-CoA = N-acetyl-L-glutamate + CoA + H(+) [RHEA:24292]
Step 2 of 4: acetylglutamate kinase (EC 2.7.2.8). Genes: argB (G113_01229, R1H8R9)
  N-acetyl-L-glutamate + ATP = N-acetyl-L-glutamyl 5-phosphate + ADP [RHEA:14629]
Step 3 of 4: N-acetyl-gamma-glutamyl-phosphate reductase (EC 1.2.1.38). Genes: argC (G113_01234, R1FB23)
  N-acetyl-L-glutamate 5-semialdehyde + phosphate + NADP(+) = N-acetyl-L-glutamyl 5-phosphate + NADPH + H(+) [RHEA:21588]
Step 4 of 4: acetylornithine transaminase (EC 2.6.1.11). Genes: argD (G113_09932, R1HA13)
  N(2)-acetyl-L-ornithine + 2-oxoglutarate = N-acetyl-L-glutamate 5-semialdehyde + L-glutamate [RHEA:18049]

Sub-pathway: carbamoyl phosphate from bicarbonate
Step 1 of 1: carbamoyl-phosphate synthase (glutamine-hydrolyzing) (EC 6.3.5.5). Genes: carA (G113_09130, R1F6G7)
  hydrogencarbonate + L-glutamine + 2 ATP + H2O = carbamoyl phosphate + L-glutamate + 2 ADP + phosphate + 2 H(+) [RHEA:18633]
  L-glutamine + H2O = L-glutamate + NH4(+) [RHEA:15889]
Step 1 of 1: carbamoyl-phosphate synthase (glutamine-hydrolyzing) (EC 6.3.5.5); carbamoyl-phosphate synthase (ammonia) (EC 6.3.4.16). Genes: carB (G113_09125, R1F6M9)
  hydrogencarbonate + L-glutamine + 2 ATP + H2O = carbamoyl phosphate + L-glutamate + 2 ADP + phosphate + 2 H(+) [RHEA:18633]
  hydrogencarbonate + NH4(+) + 2 ATP = carbamoyl phosphate + 2 ADP + phosphate + 2 H(+) [RHEA:18029]

Sub-pathway: L-arginine from L-ornithine and carbamoyl phosphate
Step 2 of 3: argininosuccinate synthase (EC 6.3.4.5). Genes: argG (G113_01219, R1HEN3)
  L-citrulline + L-aspartate + ATP = 2-(N(omega)-L-arginino)succinate + AMP + diphosphate + H(+) [RHEA:10932]
Step 3 of 3: argininosuccinate lyase (EC 4.3.2.1). Genes: argH (G113_01209, R1FB17)
  2-(N(omega)-L-arginino)succinate = fumarate + L-arginine [RHEA:24020]

Not placed at a step:
Other members. Genes: argR (G113_14446, R1F3D7), argR (G113_00315, R1FBP3)
